Organism: Lotus japonicus
Source: MapMan bin assignment (MapMan store resource 543)

SsRNA polymerase (1):
lotjagi1g1v0384200

Regulatory protein (4):
lotjagi1g1v0598000_lc, lotjagi1g1v0598100, lotjagi2g1v0418200_lc, lotjagi6g1v0190800

Endoribonuclease (1):
lotjagi4g1v0283700

Endoribonuclease (3):
lotjagi1g1v0791500, lotjagi6g1v0269600, lotjagi6g1v0269800_lc

DRB4-DRB7.1 dsRNA-binding regulator complex (1):
lotjagi2g1v0113900

Regulatory protein (1):
lotjagi2g1v0300100

Stabilization factor (1):
lotjagi1g1v0330500

MapMan bin: RNA processing > mRNA silencing > transacting siRNA pathway
Identifier: 16.5.1
Parent bin: RNA processing > mRNA silencing
Child terms with annotated genes: RNA processing > mRNA silencing > transacting siRNA pathway > ssRNA polymerase (RDR6) (1); RNA processing > mRNA silencing > transacting siRNA pathway > regulatory protein (CLSY3/4) (4); RNA processing > mRNA silencing > transacting siRNA pathway > endoribonuclease (DCL4) (1); RNA processing > mRNA silencing > transacting siRNA pathway > endoribonuclease (DCL2) (3); RNA processing > mRNA silencing > transacting siRNA pathway > DRB4-DRB7.1 dsRNA-binding regulator complex (1); RNA processing > mRNA silencing > transacting siRNA pathway > regulatory protein (AGO7) (1); RNA processing > mRNA silencing > transacting siRNA pathway > stabilization factor (SGS3) (1)
